Adenosylcobalamin biosynthesis in Brevundimonas naejangsanensis

Class: Cofactor biosynthesis. Proteins placed by automatic annotation (unreviewed entries).

Sub-pathway: adenosylcobalamin from cob(II)yrinate a,c-diamide
Step 2 of 7: corrinoid adenosyltransferase (EC 2.5.1.17). Genes: DA69_10930 (A0A172Y7K8), D8I30_03750 (A0A494RDI3)
  2 cob(II)yrinate a,c diamide + reduced [electron-transfer flavoprotein] + 2 ATP = 2 adenosylcob(III)yrinate a,c-diamide + 2 triphosphate + oxidized [electron-transfer flavoprotein] + 3 H(+) [RHEA:11528]
  2 cob(II)alamin + reduced [electron-transfer flavoprotein] + 2 ATP = 2 adenosylcob(III)alamin + 2 triphosphate + oxidized [electron-transfer flavoprotein] + 3 H(+) [RHEA:28671]
